A KEGG organism pathway
Organism: Shewanella avicenniae (Prokaryotes > Bacteria > other Gammaproteobacteria > Shewanella)
Projected from a reference pathway through KEGG orthologs, so not all of it need apply to this organism.
Only part of this genome's gene assignments is listed here.

## Reactions
- L-Tyrosine <=> 3-(4-Hydroxyphenyl)pyruvate. L-Tyrosine + 2-Oxoglutarate <=> 3-(4-Hydroxyphenyl)pyruvate + L-Glutamate (R00734, EC 2.6.1.1, 2.6.1.57, 2.6.1.9). Catalysed by aspartate aminotransferase: JYB87_08490; histidinol-phosphate aminotransferase: JYB87_04885, JYB87_10185; aromatic-amino-acid transaminase: JYB87_08800.
- 5-Carboxymethyl-2-hydroxymuconate <=> 5-Carboxy-2-oxohept-3-enedioate (R04379, EC 5.3.3.10). Catalysed by 5-carboxymethyl-2-hydroxymuconate isomerase: JYB87_07650.
- 4-Hydroxyphenylacetaldehyde => 4-Hydroxyphenylethanol. 4-Hydroxyphenylethanol + NAD+ <=> 4-Hydroxyphenylacetaldehyde + NADH + H+ (R04304, EC 1.1.1.90). Catalysed by aryl-alcohol dehydrogenase: JYB87_15975.
- 3,4-Dihydroxyphenylethyleneglycol <=> 3,4-Dihydroxymandelaldehyde. 3,4-Dihydroxyphenylethyleneglycol + NAD+ <=> 3,4-Dihydroxymandelaldehyde + NADH + H+ (R04880, EC 1.1.1.1). Catalysed by S-(hydroxymethyl)glutathione dehydrogenase / alcohol dehydrogenase: JYB87_09715; acetaldehyde dehydrogenase / alcohol dehydrogenase: adhE (JYB87_08535); alcohol dehydrogenase: yiaY (JYB87_14165).

This pathway is Tyrosine metabolism - Shewanella avicenniae.
KEGG pathway savi00350
Class: Metabolism > Amino acid metabolism
